Organism: Entomoplasma freundtii. Proteins placed by automatic annotation (unreviewed entries).

Other members. Genes: efp (EFREU_v1c03700, A0A2K8NS66)

Pathway: polypeptide chain elongation (protein biosynthesis) in Entomoplasma freundtii.
